Ribosome biogenesis in eukaryotes - Thiomonas intermedia
KEGG pathway tin03008
Organism: Thiomonas intermedia (Prokaryotes > Bacteria > Betaproteobacteria > Thiomonas)
Projected from a reference pathway through KEGG orthologs, so not all of it need apply to this organism.
Class: Genetic Information Processing > Translation

Ribosomes are the cellular factories responsible for making proteins. In eukaryotes, ribosome biogenesis involves the production and correct assembly of four rRNAs and about 80 ribosomal proteins. It requires hundreds of factors not present in the mature particle. In the absence of these proteins, ribosome biogenesis is stalled and cell growth is terminated even under optimal growth conditions. The primary pre-rRNA transcript is assembled into the 90S pre-ribosome, which contains both 40S and 60S assembly factors. Within this complex, the pre-rRNA is cleaved. pre-60S ribosomes are subjected to several sequential processing steps in the nucleoplasm involving numerous assembly intermediates before it is exported to the cytoplasm and matured into the 60S ribosomal subunit. The pre-40S ribosome is matured to the small ribosomal subunit in the cytoplasm by cleavage.

Genes:
Tint_2379: ribonuclease III [K03685; EC 3.1.26.3]
Tint_0939: Exonuclease RNase T and DNA polymerase III [K13288; EC 3.1.-.-]
